Transport in Caldicellulosiruptor saccharolyticus DSM 8903
Subsystem of EMBL GEMs Caldicellulosiruptor saccharolyticus DSM 8903, a genome-scale metabolic model of Caldicellulosiruptor saccharolyticus DSM 8903. It holds 50 reactions and 56 genes.
The model file names no subsystems; reactions are grouped by the subsystem or pathway that their identifiers have in BiGG, VMH, KEGG or MetaCyc, so a group may be only a fragment of its pathway.

reaction | equation | compartment | EC | gene rule | PMID
ALAabc: L-alanine transport via ABC system | ATP [cytosol] + H2O [cytosol] + L-Alanine [extracellular space] => ADP [cytosol] + L-Alanine [cytosol] + H+ [cytosol] + Phosphate [cytosol] | several | - | WP_011917460.1 and WP_011917461.1 and WP_011917462.1 and WP_011917463.1 and WP_011917951.1 | -
ARBabc: L-arabinose transport via ABC system | ATP [cytosol] + H2O [cytosol] + L-Arabinose [extracellular space] => ADP [cytosol] + L-Arabinose [cytosol] + H+ [cytosol] + Phosphate [cytosol] | several | 3.6.3.17 | WP_011917084.1 or (WP_011916032.1 and WP_011916033.1 and WP_041722613.1) | -
CA2abc1: Calcium efflux  via ABC system | ATP [cytosol] + Calcium [cytosol] + H2O [cytosol] => ADP [cytosol] + H+ [cytosol] + Phosphate [cytosol] + Calcium [extracellular space] | several | 3.6.3, 3.6.3.8 | WP_011915964.1 | -
CD2abc1: Cadmium transport out via ABC system | ATP [cytosol] + Cadmium [cytosol] + H2O [cytosol] => ADP [cytosol] + H+ [cytosol] + Phosphate [cytosol] + Cadmium [extracellular space] | several | 3.6.3.46 | WP_011916064.1 | -
CITt12: Citrate transport in via Ni complex | Citrate [extracellular space] + H+ [extracellular space] + Nickel [extracellular space] => Citrate [cytosol] + H+ [cytosol] + Nickel [cytosol] | several | - | - | -
COabc: Cobalt transport via ABC system | ATP [cytosol] + H2O [cytosol] + Co2+ [extracellular space] => ADP [cytosol] + Co2+ [cytosol] + H+ [cytosol] + Phosphate [cytosol] | several | - | WP_011917283.1 and WP_011917284.1 and WP_011917285.1 | -
CSNt2: Cytosine transport in via proton symport | Cytosine [extracellular space] + H+ [extracellular space] => Cytosine [cytosol] + H+ [cytosol] | several | - | - | -
Cut1: Copper export via ATPase | ATP [cytosol] + Cu2+ [cytosol] + H2O [cytosol] => ADP [cytosol] + H+ [cytosol] + Phosphate [cytosol] + Cu2+ [extracellular space] | several | 3.6.3.4 | WP_011915839.1 | -
DDCAt2pp: Dodecanoate transport via proton symport | Dodecanoate (n-C12:0) [periplasm] + H+ [periplasm] => Dodecanoate (n-C12:0) [cytosol] + H+ [cytosol] | several | - | - | -
DEXTRINt2: Dextrin transport in via proton symport | H+ [extracellular space] + Dextrin [extracellular space] => H+ [cytosol] + Dextrin [cytosol] | several | - | - | -
DHAt: Dihydroxyacetone transport via facilitated diffusion | Dihydroxyacetone [extracellular space] <=> Dihydroxyacetone [cytosol] | several | - | - | -
DIPEPabc15: Dipeptide transport via ABC system  cgly | ATP [cytosol] + H2O [cytosol] + Cys-Gly [extracellular space] => ADP [cytosol] + Cys-Gly [cytosol] + H+ [cytosol] + Phosphate [cytosol] | several | - | WP_011916588.1 and WP_011916589.1 and WP_011916590.1 and WP_011916592.1 | -
FE2abc: Iron (II) transport via ABC system | ATP [cytosol] + H2O [cytosol] + Fe2+ [extracellular space] => ADP [cytosol] + Fe2+ [cytosol] + H+ [cytosol] + Phosphate [cytosol] | several | - | WP_011916224.1 or WP_011917240.1 or WP_041722822.1 | -
FE3abc: Iron (III) transport via ABC system | ATP [cytosol] + H2O [cytosol] + Fe3+ [extracellular space] => ADP [cytosol] + Fe3+ [cytosol] + H+ [cytosol] + Phosphate [cytosol] | several | 3.6.3.30 | WP_011916224.1 | -
FRUpts: D-fructose transport via PEP:Pyr PTS | Phosphoenolpyruvate [cytosol] + D-Fructose [extracellular space] => D-Fructose 1-phosphate [cytosol] + Pyruvate [cytosol] | several | - | WP_011917938.1 or WP_011917939.1 or (WP_011917936.1 and WP_011917937.1 and WP_011917939.1) | -
GALTpts: Galactitol transport via PEP:Pyr PTS | Phosphoenolpyruvate [cytosol] + Galactitol [extracellular space] => Galactitol 1-phosphate [cytosol] + Pyruvate [cytosol] | several | - | - | -
GLUCAN2abc: Glucan transport via ATP transporter | ATP [cytosol] + H2O [cytosol] + Beta-1,3/1,4-glucan (Barley, n=6, Glc beta1->3,4 Glc) [extracellular space] => ADP [cytosol] + H+ [cytosol] + Phosphate [cytosol] + Beta-1,3/1,4-glucan (Barley, n=6, Glc beta1->3,4 Glc) [cytosol] | several | - | - | -
GLUCANabc: Glucan transport via ATP transporter | ATP [cytosol] + H2O [cytosol] + Beta-1,3/1,4-glucan (Barley, n=4, Glc beta1->3,4 Glc) [extracellular space] => ADP [cytosol] + H+ [cytosol] + Phosphate [cytosol] + Beta-1,3/1,4-glucan (Barley, n=4, Glc beta1->3,4 Glc) [cytosol] | several | - | - | -
GLYBt2r: Glycine betaine transport via proton symport, reversible | Glycine betaine [extracellular space] + H+ [extracellular space] <=> Glycine betaine [cytosol] + H+ [cytosol] | several | - | - | -
GLYC3Pabc: Sn-Glycerol 3-phosphate transport via ABC system | ATP [cytosol] + H2O [cytosol] + Glycerol 3-phosphate [extracellular space] => ADP [cytosol] + Glycerol 3-phosphate [cytosol] + H+ [cytosol] + Phosphate [cytosol] | several | 3.6.3.20 | WP_011918223.1 and WP_011918224.1 and WP_011918225.1 | -
HDCAt2pp: Hexadecanoate transport via proton symport | H+ [periplasm] + Hexadecanoate (n-C16:0) [periplasm] => H+ [cytosol] + Hexadecanoate (n-C16:0) [cytosol] | several | - | WP_011917056.1 | -
ILEabc: L-isoleucine transport via ABC system | ATP [cytosol] + H2O [cytosol] + L-Isoleucine [extracellular space] => ADP [cytosol] + H+ [cytosol] + L-Isoleucine [cytosol] + Phosphate [cytosol] | several | - | WP_011917460.1 and WP_011917461.1 and WP_011917462.1 and WP_011917463.1 and WP_011917951.1 | -
Kt1: Potassium transport via uniport (facilitated diffusion) | Potassium [extracellular space] => Potassium [cytosol] | several | - | WP_011915762.1 and WP_011915763.1 | -
LEUabc: L-leucine transport via ABC system | ATP [cytosol] + H2O [cytosol] + L-Leucine [extracellular space] => ADP [cytosol] + H+ [cytosol] + L-Leucine [cytosol] + Phosphate [cytosol] | several | - | WP_011917460.1 and WP_011917461.1 and WP_011917462.1 and WP_011917463.1 and WP_011917951.1 | -
LMN2abc: Laminoribiose transport via ABC-transporter | ATP [cytosol] + H2O [cytosol] + Laminaribiose [extracellular space] => ADP [cytosol] + H+ [cytosol] + Phosphate [cytosol] + Laminaribiose [cytosol] | several | - | - | -
MALt2r: L malate reversible transport via proton symport | H+ [extracellular space] + L-Malate [extracellular space] <=> H+ [cytosol] + L-Malate [cytosol] | several | - | - | -
MALTabc: Maltose transport via ABC system | ATP [cytosol] + H2O [cytosol] + Maltose [extracellular space] => ADP [cytosol] + H+ [cytosol] + Maltose [cytosol] + Phosphate [cytosol] | several | 3.6.3.19 | WP_011916031.1 and WP_011918010.1 and WP_011918224.1 | -
MALTHPabc | ATP [cytosol] + H2O [cytosol] + Maltoheptaose [extracellular space] => ADP [cytosol] + H+ [cytosol] + Maltoheptaose [cytosol] + Phosphate [cytosol] | several | - | - | -
MANTTRabc: Mannotetraose transport via ABC transporter | ATP [cytosol] + H2O [cytosol] + Mannotetraose [extracellular space] => ADP [cytosol] + H+ [cytosol] + Phosphate [cytosol] + Mannotetraose [cytosol] | several | - | - | -
METabc: L-methionine transport via ABC system | ATP [cytosol] + H2O [cytosol] + L-Methionine [extracellular space] => ADP [cytosol] + H+ [cytosol] + L-Methionine [cytosol] + Phosphate [cytosol] | several | - | WP_011916216.1 and WP_011917143.1 and WP_011917144.1 | -
MGt5: Magnesium transport in/out via permease (no H+) | Magnesium [extracellular space] => Magnesium [cytosol] | several | - | WP_011916761.1 | -
MNt2: Manganese transport in via proton symport | H+ [extracellular space] + Mn2+ [extracellular space] => H+ [cytosol] + Mn2+ [cytosol] | several | - | WP_011916762.1 or WP_011917804.1 | -
NH4tpp_1: Ammonia ireversible transport (periplasm) | H+ [periplasm] + Ammonium [periplasm] => H+ [cytosol] + Ammonium [cytosol] | several | - | WP_011917974.1 | -
NO2t2r: Nitrite transport in via proton symport, reversible | H+ [extracellular space] + Nitrite [extracellular space] <=> H+ [cytosol] + Nitrite [cytosol] | several | - | - | -
PACt2r | H+ [extracellular space] + Phenylacetic acid [extracellular space] <=> H+ [cytosol] + Phenylacetic acid [cytosol] | several | - | - | -
PIabc: Phosphate transport via ABC system | ATP [cytosol] + H2O [cytosol] + Phosphate [extracellular space] => ADP [cytosol] + H+ [cytosol] + 2 Phosphate [cytosol] | several | 3.6.3.27 | WP_011917550.1 or (WP_011917137.1 and WP_011917138.1 and WP_011917139.1 and WP_011917550.1) | -
RAFFINt2: Raffinose transport in via proton symport | H+ [extracellular space] + Raffinose [extracellular space] => H+ [cytosol] + Raffinose [cytosol] | several | - | - | -
RIBabc1: D ribose transport out via ABC system | ATP [cytosol] + H2O [cytosol] + D-Ribose [cytosol] => ADP [cytosol] + H+ [cytosol] + Phosphate [cytosol] + D-Ribose [extracellular space] | several | - | - | -
RIBFLVt2: Riboflavin transport in via proton symport | H+ [extracellular space] + Riboflavin [extracellular space] => H+ [cytosol] + Riboflavin [cytosol] | several | - | WP_011917305.1 | -
St: Sulfur diffusion | Sulfur [extracellular space] <=> Sulfur [cytosol] | several | - | none (spontaneous) | -
THMt6: Thymine transport inout via proton symport | H+ [extracellular space] + Thymine [extracellular space] <=> H+ [cytosol] + Thymine [cytosol] | several | - | - | -
TTDCAt2pp: Tetradecanoate transport via proton symport | H+ [periplasm] + Tetradecanoate (n-C14:0) [periplasm] => H+ [cytosol] + Tetradecanoate (n-C14:0) [cytosol] | several | - | - | -
UMPt6: UMP transport in via proton symport | H+ [extracellular space] + UMP [extracellular space] <=> H+ [cytosol] + UMP [cytosol] | several | - | - | -
URAt2: Uracil transport in via proton symport | H+ [extracellular space] + Uracil [extracellular space] => H+ [cytosol] + Uracil [cytosol] | several | - | WP_011917451.1 | -
VALabc: L-valine transport via ABC system | ATP [cytosol] + H2O [cytosol] + L-Valine [extracellular space] => ADP [cytosol] + H+ [cytosol] + Phosphate [cytosol] + L-Valine [cytosol] | several | - | WP_011917460.1 and WP_011917461.1 and WP_011917462.1 and WP_011917463.1 and WP_011917951.1 | -
XYL3abc: Xylotriose ABC transport | ATP [cytosol] + H2O [cytosol] + Xylotriose [extracellular space] => ADP [cytosol] + H+ [cytosol] + Phosphate [cytosol] + Xylotriose [cytosol] | several | - | - | -
XYLabc: D-xylose transport via ABC system | ATP [cytosol] + H2O [cytosol] + D-Xylose [extracellular space] => ADP [cytosol] + H+ [cytosol] + Phosphate [cytosol] + D-Xylose [cytosol] | several | - | (WP_011915854.1 and WP_011915855.1 and WP_011917828.1) or (WP_011918001.1 and WP_011918002.1 and WP_011918003.1) | -
XYLANabc: Oligo-xylan ABC transport | ATP [cytosol] + H2O [cytosol] + Xylan (4 backbone units, 1 glcur side chain) [extracellular space] => ADP [cytosol] + H+ [cytosol] + Phosphate [cytosol] + Xylan (4 backbone units, 1 glcur side chain) [cytosol] | several | - | - | -
XYLBabc: Xylobiose ABC transport | ATP [cytosol] + H2O [cytosol] + Xylobiose [extracellular space] => ADP [cytosol] + H+ [cytosol] + Phosphate [cytosol] + Xylobiose [cytosol] | several | - | - | -
ZNabc: Zinc transport via ABC system | ATP [cytosol] + H2O [cytosol] + Zinc [extracellular space] => ADP [cytosol] + H+ [cytosol] + Phosphate [cytosol] + Zinc [cytosol] | several | 3.6.3.5 | WP_011916778.1 and WP_011916780.1 and WP_011917692.1 | -

Genes: WP_011917460.1, WP_011917461.1, WP_011917462.1, WP_011917463.1, WP_011917951.1, WP_011917084.1, WP_011916032.1, WP_011916033.1, WP_041722613.1, WP_011915964.1, WP_011916064.1, WP_011917283.1, WP_011917284.1, WP_011917285.1, WP_011915839.1, WP_011916588.1, WP_011916589.1, WP_011916590.1, WP_011916592.1, WP_011916224.1, WP_011917240.1, WP_041722822.1, WP_011917938.1, WP_011917939.1, WP_011917936.1, WP_011917937.1, WP_011918223.1, WP_011918224.1, WP_011918225.1, WP_011917056.1, WP_011915762.1, WP_011915763.1, WP_011916031.1, WP_011918010.1, WP_011916216.1, WP_011917143.1, WP_011917144.1, WP_011916761.1, WP_011916762.1, WP_011917804.1, WP_011917974.1, WP_011917550.1, WP_011917137.1, WP_011917138.1, WP_011917139.1, WP_011917305.1, WP_011917451.1, WP_011915854.1, WP_011915855.1, WP_011917828.1, WP_011918001.1, WP_011918002.1, WP_011918003.1, WP_011916778.1, WP_011916780.1, WP_011917692.1